AGORA2 Hafnia alvei HUMV 5920: Cell wall biosynthesis
Organism: Hafnia alvei HUMV 5920
34 reactions and 20 genes.
Reactions are grouped by the subsystem they have in other AGORA2 strains.

- Ethanolamine → Acetaldehyde + Ammonium in the cytoplasm. Ethanolamine ammonia-lyase (EC 4.3.1.7), encoded by Hafnia_alvei_HUMV_5920__.RAST.CDS.3874 or Hafnia_alvei_HUMV_5920__.RAST.CDS.3873.
- Acetyl-CoA + D-Glucosamine 1-phosphate → N-Acetyl-D-glucosamine 1-phosphate + CoA + H+ in the cytoplasm. glucosamine-1-phosphate N-acetyltransferase (EC 2.3.1.157), encoded by Hafnia_alvei_HUMV_5920__.RAST.CDS.1375 and Hafnia_alvei_HUMV_5920__.RAST.CDS.1375.
- ATP + Ammonium + Undecaprenyl-diphospho-N-acetylmuramoyl-(N-acetylglucosamine)-L-alanyl-D-glutamyl-L-lysyl-D-alanyl-D-alanine → ADP + H+ + phosphate + Undecaprenyl-diphospho-N-acetylmuramoyl-(N-acetylglucosamine)-L-alanyl-D-glutaminyl-L-lysyl-D-alanyl-D-alanine in the cytoplasm. glutamine synthetase (uaaAgld) (EC 6.3.1.2), encoded by Hafnia_alvei_HUMV_5920__.RAST.CDS.1423.
- Glycerol 3-phosphate + fa6coa,Iso-C16:0 CoA Isohexadecanoyl-CoA ⇌ 1-hexadecanoyl-sn-glycerol 3-phosphate + CoA in the cytoplasm. Hexadecanoyl(palmitoyl)-glycerol-3-phosphate O-acyltransferase, encoded by Hafnia_alvei_HUMV_5920__.RAST.CDS.1046 or (Hafnia_alvei_HUMV_5920__.RAST.CDS.3029 and Hafnia_alvei_HUMV_5920__.RAST.CDS.799).
- D-Glucosamine 1-phosphate ⇌ D-Glucosamine 6-phosphate in the cytoplasm. phosphoglucosamine mutase (EC 5.4.2.10), encoded by Hafnia_alvei_HUMV_5920__.RAST.CDS.868.
- Glycerol 3-phosphate + Stearoyl-CoA (n-C18:0CoA) → 1-octadecanoyl-sn-glycerol 3-phosphate + CoA in the cytoplasm. Stearoyl-glycerol-3-phosphate O-acyltransferase, encoded by Hafnia_alvei_HUMV_5920__.RAST.CDS.1046 or (Hafnia_alvei_HUMV_5920__.RAST.CDS.799 and Hafnia_alvei_HUMV_5920__.RAST.CDS.3029).
- Glycerol 3-phosphate + Tetradecanoyl-CoA (n-C14:0CoA) ⇌ 1-tetradecanoyl-sn-glycerol 3-phosphate + CoA in the cytoplasm. Tetradecanoyl-CoA(myristoyl)-glycerol-3-phosphate O-acyltransferase, encoded by Hafnia_alvei_HUMV_5920__.RAST.CDS.1046 or (Hafnia_alvei_HUMV_5920__.RAST.CDS.3029 and Hafnia_alvei_HUMV_5920__.RAST.CDS.799).
- dTDP-4-dehydro-6-deoxy-alpha-D-glucose(2-) + L-glutamate → 2-Oxoglutarate + dTDP-4-amino-4,6-dideoxy-D-galactose in the cytoplasm. dTDP-4-amino-4,6-dideoxy-D-glucose transaminase (EC 2.6.1.59), encoded by Hafnia_alvei_HUMV_5920__.RAST.CDS.1199.
- Acetyl-CoA + dTDP-4-amino-4,6-dideoxy-D-galactose → CoA + dTDP-4-acetamido-4,6-dideoxy-D-galactose + H+ in the cytoplasm. dTDP-4-amino-4,6-dideoxy-D-glucose acetyltransferase (EC 2.3.1.210), encoded by Hafnia_alvei_HUMV_5920__.RAST.CDS.1200.
- dTDP-4-dehydro-6-deoxy-alpha-D-glucose(2-) → dTDP-4-dehydro-6-deoxy-L-mannose(2-) in the cytoplasm. DTDP-4-Dehydrorhamnose 3, 5-Epimerase (EC 5.1.3.13), no gene assigned.
- Myristoyllipoteichoic acid (n=24), linked, unsubstituted + 24 UDP-N-acetyl-alpha-D-glucosamine(2-) ⇌ 24 H+ + Myristoyllipoteichoic acid (n=24), linked, N-acetyl-D-glucosamine + 24 UDP in the cytoplasm. myristoyl-lipoteichoic acid synthesis (n=24), linked, N-acetylglucosamine substituted (EC 2.7.8.-), encoded by Hafnia_alvei_HUMV_5920__.RAST.CDS.1206.
- Palmitoyllipoteichoic acid (n=24), linked, unsubstituted + 24 UDP-N-acetyl-alpha-D-glucosamine(2-) ⇌ 24 H+ + Palmitoyllipoteichoic acid (n=24), linked, N-acetyl-D-glucosamine + 24 UDP in the cytoplasm. palmitoyl-lipoteichoic acid synthesis (n=24), linked, N-acetylglucosamine substituted (EC 2.7.8.-), encoded by Hafnia_alvei_HUMV_5920__.RAST.CDS.1206.
- Stearoyllipoteichoic acid (n=24), linked, unsubstituted + 24 UDP-N-acetyl-alpha-D-glucosamine(2-) ⇌ 24 H+ + Stearoyllipoteichoic acid (n=24), linked, N-acetyl-D-glucosamine + 24 UDP in the cytoplasm. stearoyl-lipoteichoic acid synthesis (n=24), linked, N-acetylglucosamine substituted (EC 2.7.8.-), encoded by Hafnia_alvei_HUMV_5920__.RAST.CDS.1206.
- Anteisopentadecanoyllipoteichoic acid (n=24), linked, unsubstituted + 24 UDP-N-acetyl-alpha-D-glucosamine(2-) ⇌ Anteisopentadecanoyllipoteichoic acid (n=24), linked, N-acetyl-D-glucosamine + 24 H+ + 24 UDP in the cytoplasm. anteisopentadecanoyl-lipoteichoic acid synthesis (n=24), linked, N-acetylglucosamine substituted (EC 2.7.8.-), encoded by Hafnia_alvei_HUMV_5920__.RAST.CDS.1206.
- Anteisoheptadecanoyllipoteichoic acid (n=24), linked, unsubstituted + 24 UDP-N-acetyl-alpha-D-glucosamine(2-) ⇌ Anteisoheptadecanoyllipoteichoic acid (n=24), linked, N-acetyl-D-glucosamine + 24 H+ + 24 UDP in the cytoplasm. anteisoheptadecanoyl-lipoteichoic acid synthesis (n=24), linked, N-acetylglucosamine substituted (EC 2.7.8.-), encoded by Hafnia_alvei_HUMV_5920__.RAST.CDS.1206.
- Isotetradecanoyllipoteichoic acid (n=24), linked, unsubstituted + 24 UDP-N-acetyl-alpha-D-glucosamine(2-) ⇌ 24 H+ + Isotetradecanoyllipoteichoic acid (n=24), linked, N-acetyl-D-glucosamine + 24 UDP in the cytoplasm. isotetradecanoyl-lipoteichoic acid synthesis (n=24), linked, N-acetylglucosamine substituted (EC 2.7.8.-), encoded by Hafnia_alvei_HUMV_5920__.RAST.CDS.1206.
- Isopentadecanoyllipoteichoic acid (n=24), linked, unsubstituted + 24 UDP-N-acetyl-alpha-D-glucosamine(2-) ⇌ 24 H+ + Isopentadecanoyllipoteichoic acid (n=24), linked, N-acetyl-D-glucosamine + 24 UDP in the cytoplasm. isopentadecanoyl-lipoteichoic acid synthesis (n=24), linked, N-acetylglucosamine substituted (EC 2.7.8.-), encoded by Hafnia_alvei_HUMV_5920__.RAST.CDS.1206.
- Isohexadecanoyllipoteichoic acid (n=24), linked, unsubstituted + 24 UDP-N-acetyl-alpha-D-glucosamine(2-) ⇌ 24 H+ + Isohexadecanoyllipoteichoic acid (n=24), linked, N-acetyl-D-glucosamine + 24 UDP in the cytoplasm. isohexadecanoyl-lipoteichoic acid synthesis (n=24), linked, N-acetylglucosamine substituted (EC 2.7.8.-), encoded by Hafnia_alvei_HUMV_5920__.RAST.CDS.1206.
- Isoheptadecanoyllipoteichoic acid (n=24), linked, unsubstituted + 24 UDP-N-acetyl-alpha-D-glucosamine(2-) ⇌ 24 H+ + Isoheptadecanoyllipoteichoic acid (n=24), linked, N-acetyl-D-glucosamine + 24 UDP in the cytoplasm. isoheptadecanoyl-lipoteichoic acid synthesis (n=24), linked, N-acetylglucosamine substituted (EC 2.7.8.-), encoded by Hafnia_alvei_HUMV_5920__.RAST.CDS.1206.
- H+ + NADPH + UDP-N-acetyl-3-O-(1-carboxyvinyl)-D-glucosamine → NADP+ + UDP-N-acetylmuramate in the cytoplasm. UDP-N-acetylenolpyruvoylglucosamine reductase (EC 1.1.1.158), encoded by Hafnia_alvei_HUMV_5920__.RAST.CDS.1107.
- L-alanine + ATP + UDP-N-acetylmuramate → ADP + H+ + phosphate + UDP-N-acetylmuramoyl-L-alanine in the cytoplasm. UDP-N-acetylmuramoyl-L-alanine synthetase (EC 6.3.2.8), encoded by Hafnia_alvei_HUMV_5920__.RAST.CDS.2166.
- ATP + D-Glutamate + UDP-N-acetylmuramoyl-L-alanine → ADP + H+ + phosphate + UDP-N-acetylmuramoyl-L-alanyl-D-glutamate in the cytoplasm. UDP-N-acetylmuramoyl-L-alanyl-D-glutamate synthetase (EC 6.3.2.9), encoded by Hafnia_alvei_HUMV_5920__.RAST.CDS.2163.
- meso-2,6-Diaminoheptanedioate + ATP + UDP-N-acetylmuramoyl-L-alanyl-D-glutamate → ADP + H+ + phosphate + UDP-N-acetylmuramoyl-L-alanyl-D-gamma-glutamyl-meso-2,6-diaminopimelate in the cytoplasm. UDP-N-acetylmuramoyl-L-alanyl-D-glutamyl-meso-2,6-diaminopimelate synthetase (EC 6.3.2.13), no gene assigned.
- D-Alanyl-D-alanine + ATP + UDP-N-acetylmuramoyl-L-alanyl-D-gamma-glutamyl-meso-2,6-diaminopimelate → ADP + H+ + phosphate + UDP-N-acetylmuramoyl-L-alanyl-D-glutamyl-meso-2,6-diaminopimeloyl-D-alanyl-D-alanine in the cytoplasm. UDP-N-acetylmuramoyl-L-alanyl-D-glutamyl-meso-2,6-diaminopimeloyl-D-alanyl-D-alanine synthetase (EC 6.3.2.15), no gene assigned.
- Undecaprenyl phosphate + UDP-N-acetylmuramoyl-L-alanyl-D-glutamyl-meso-2,6-diaminopimeloyl-D-alanyl-D-alanine → Undecaprenyl-diphospho-N-acetylmuramoyl-L-alanyl-D-glutamyl-meso-2,6-diaminopimeloyl-D-alanyl-D-alanine + UMP in the cytoplasm. phospho-N-acetylmuramoyl-pentapeptide-transferase (meso-2,6-diaminopimelate) (EC 2.7.8.13), encoded by Hafnia_alvei_HUMV_5920__.RAST.CDS.2162.
- UDP-N-acetyl-alpha-D-glucosamine(2-) + Undecaprenyl-diphospho-N-acetylmuramoyl-L-alanyl-D-glutamyl-meso-2,6-diaminopimeloyl-D-alanyl-D-alanine → H+ + Undecaprenyl-diphospho-N-acetylmuramoyl-(N-acetylglucosamine)-L-ala-D-glu-meso-2,6-diaminopimeloyl-D-ala-D-ala + UDP in the cytoplasm. UDP-N-acetylglucosamine-N-acetylmuramyl-(pentapeptide)pyrophosphoryl-undecaprenol N-acetylglucosamine transferase (EC 2.4.1.227), encoded by Hafnia_alvei_HUMV_5920__.RAST.CDS.2165.
- ATP + Ammonium + Undecaprenyl-diphospho-N-acetylmuramoyl-(N-acetylglucosamine)-L-ala-D-glu-meso-2,6-diaminopimeloyl-D-ala-D-ala → ADP + H+ + phosphate + Undecaprenyl-diphospho-N-acetylmuramoyl-(N-acetylglucosamine)-L-alanyl-D-glutaminyl-meso-2,6-diaminopimeloyl-D-alanyl-D-alanine in the cytoplasm. glutamine synthetase (uaagmda) (EC 6.3.1.2), encoded by Hafnia_alvei_HUMV_5920__.RAST.CDS.1423.
- Peptidoglycan polymer (n-1 subunits) + H+ + Undecaprenyl-diphospho-N-acetylmuramoyl-(N-acetylglucosamine)-L-ala-D-glu-meso-2,6-diaminopimeloyl-D-ala-D-ala → Peptidoglycan polymer (n subunits) + CO2 + Undecaprenyl diphosphate in the cytoplasm. Peptidoglycan subunit synthesis, encoded by Hafnia_alvei_HUMV_5920__.RAST.CDS.1669 or Hafnia_alvei_HUMV_5920__.RAST.CDS.2226.
- H2O + Undecaprenyl diphosphate → H+ + phosphate + Undecaprenyl phosphate in the cytoplasm. undecaprenyl-diphosphatase (EC 3.6.1.27), encoded by Hafnia_alvei_HUMV_5920__.RAST.CDS.797.
- UDP-N-acetyl-alpha-D-glucosamine(2-) + Undecaprenyl phosphate → UMP + Undecaprenyl diphospho N-acetyl-glucosamine in the cytoplasm. UDP-N-acetylglucosamine:undecaprenylphosphate N-acetylglucosamine -1-phosphate transferase (EC 2.7.8.33), encoded by Hafnia_alvei_HUMV_5920__.RAST.CDS.1206.
- UDP-N-acetylmuramoyl-L-alanyl-gamma-D-glutamyl-L-lysyl-D-alanyl-D-alanine + Undecaprenyl phosphate → Undecaprenyl-diphospho-N-acetylmuramoyl-L-alanyl-gamma-D-glutamyl-L-lysyl-D-alanyl-D-alanine + UMP in the cytoplasm. phospho-N-acetylmuramoyl-pentapeptide-transferase (gamma-glutamate) (EC 2.7.8.13), encoded by Hafnia_alvei_HUMV_5920__.RAST.CDS.2162.
- Undecaprenyl-diphospho-N-acetylmuramoyl-L-alanyl-gamma-D-glutamyl-L-lysyl-D-alanyl-D-alanine + UDP-N-acetyl-alpha-D-glucosamine(2-) → H+ + Undecaprenyl-diphospho-N-acetylmuramoyl-(N-acetylglucosamine)-L-alanyl-gamma-D-glutamyl-L-lysyl-D-alanyl-D-alanine + UDP in the cytoplasm. UDP-N-acetylglucosamine-N-acetylmuramyl-(pentapeptide)pyrophosphoryl-undecaprenol N-acetylglucosamine transferase (EC 2.4.1.227), encoded by Hafnia_alvei_HUMV_5920__.RAST.CDS.2165.
- ATP + Ammonium + Undecaprenyl-diphospho-N-acetylmuramoyl-(N-acetylglucosamine)-L-alanyl-gamma-D-glutamyl-L-lysyl-D-alanyl-D-alanine → ADP + H+ + phosphate + Undecaprenyl-diphospho-N-acetylmuramoyl-(N-acetylglucosamine)-L-alanyl-D-isoglutaminyl-L-lysyl-D-alanyl-D-alanine in the cytoplasm. glutamine synthetase (uaaGgla) (EC 6.3.1.2), encoded by Hafnia_alvei_HUMV_5920__.RAST.CDS.1423.
- Farnesyl diphosphate + 8 Isopentenyl diphosphate → 8 Diphosphate + Undecaprenyl diphosphate in the cytoplasm. Undecaprenyl diphosphate synthase (EC 2.5.1.31), encoded by Hafnia_alvei_HUMV_5920__.RAST.CDS.2279.